Protein sumoylation in Elachura formosa

Class: Protein modification. Proteins placed by automatic annotation (unreviewed entries).

Other members. Genes: Nsmce2 (ELAFOR_R10306, A0A851TWT9), Pias2 (ELAFOR_R00596, A0A851U8L3), Uba2_0 (ELAFOR_R12459, A0A851UK30), Pias1 (ELAFOR_R01131, A0A851UM07)
